1-deoxy-D-xylulose 5-phosphate biosynthesis in Bradyrhizobium nanningense

Class: Metabolic intermediate biosynthesis. Proteins placed by automatic annotation (unreviewed entries).

Sub-pathway: 1-deoxy-D-xylulose 5-phosphate from D-glyceraldehyde 3-phosphate and pyruvate
Step 1 of 1: 1-deoxy-D-xylulose-5-phosphate synthase (EC 2.2.1.7). Genes: dxs (XH99_04570, A0A4Q0SH92)
  D-glyceraldehyde 3-phosphate + pyruvate + H(+) = 1-deoxy-D-xylulose 5-phosphate + CO2 [RHEA:12605]
